Tetrahydrofolate interconversion in Angiostrongylus cantonensis

Class: One-carbon metabolism. Proteins placed by automatic annotation (unreviewed entries).

Member: glycine hydroxymethyltransferase (EC 2.1.2.1). Genes: A0A0K0CXK5
  (6R)-5,10-methylene-5,6,7,8-tetrahydrofolate + glycine + H2O = (6S)-5,6,7,8-tetrahydrofolate + L-serine [RHEA:15481]
Member: methylenetetrahydrofolate reductase (NADPH) (EC 1.5.1.53); methylenetetrahydrofolate reductase [NAD(P)H] (EC 1.5.1.20). Genes: A0A0K0DQ49
  (6S)-5-methyl-5,6,7,8-tetrahydrofolate + NADP(+) = (6R)-5,10-methylene-5,6,7,8-tetrahydrofolate + NADPH + H(+) [RHEA:19817]
Other members. Genes: A0A0K0CWA3, A0A0K0CXT7
